Organism: Clostridium tetani E88. Proteins placed by automatic annotation (unreviewed entries).

Sub-pathway: propanoate from L-threonine
Step 1 of 4: threonine ammonia-lyase (EC 4.3.1.19). Genes: CTC_02624 (Q890M3)
  L-threonine = 2-oxobutanoate + NH4(+) [RHEA:22108]

Pathway: L-threonine degradation via propanoate pathway (amino-acid degradation) in Clostridium tetani E88.
